A KEGG organism pathway
Organism: Treponema putidum (Prokaryotes > Bacteria > Spirochaetota > Treponema)
Genes are placed on KEGG's reference pathway by orthology. The organism may not use every step.

Reactions
- Chloroacetaldehyde => Chloroacetic acid. Chloroacetaldehyde + NAD+ + H2O <=> Chloroacetic acid + NADH + H+ (R05286, EC 1.2.1.3). Catalysed by aldehyde dehydrogenase (NAD+): JO40_00990.
- trans-3-Chloroallyl aldehyde => trans-3-Chloroacrylic acid. trans-3-Chloroallyl aldehyde + H2O <=> trans-3-Chloroacrylic acid + 2 H+ (R05237, EC 1.2.1.3). Catalysed by aldehyde dehydrogenase (NAD+): JO40_00990.
- cis-3-Chloroallyl aldehyde => cis-3-Chloroacrylic acid. cis-3-Chloroallyl aldehyde + H2O <=> cis-3-Chloroacrylic acid + 2 H+ (R05238, EC 1.2.1.3). Catalysed by aldehyde dehydrogenase (NAD+): JO40_00990.

Name of this pathway: Chloroalkane and chloroalkene degradation - Treponema putidum
KEGG pathway tpk00625
Class: Metabolism > Xenobiotics biodegradation and metabolism
